Organism: Dioscorea dumetorum
Source: MapMan bin assignment (PLAZA 5.0)

Genes assigned to this bin (3):
- DDU059G0017
- DDU550G0471
- DDU256G0076

MapMan bin: Protein homeostasis > ubiquitin-proteasome system > ubiquitin-fold protein conjugation > ubiquitin conjugation (ubiquitylation) > polyubiquitination > Ubc13-Uev1 conjugating E2 complex > component Ubc13
Identifier: 19.2.2.1.5.1.1
Parent bin: Protein homeostasis > ubiquitin-proteasome system > ubiquitin-fold protein conjugation > ubiquitin conjugation (ubiquitylation) > polyubiquitination > Ubc13-Uev1 conjugating E2 complex
